MapMan bin: Vesicle trafficking > post-Golgi trafficking > vesicle tethering > Golgin-mediated tethering > golgin (CASP)
Species: Panicum hallii
Database: MapMan bin assignment (PLAZA 5.0)
Identifier: 22.3.4.10.2
Parent bin: Vesicle trafficking > post-Golgi trafficking > vesicle tethering > Golgin-mediated tethering

Genes assigned to this bin (1):
- Pahal.9G117700
